# Protein biosynthesis > ribosome biogenesis > small ribosomal subunit (SSU) > SSU proteome > component RPS27a

Organism: Triticum aestivum
Source: MapMan bin assignment (PLAZA 5.0)

Genes assigned to this bin (10):
LOC123038864, LOC123047031, LOC123114060, LOC123122448, LOC123180607, LOC123181274, TraesCS1A03G0969800, TraesCS1A03G0969900, TraesCS1B03G1153700, TraesCS1D03G0942600

Identifier: 17.1.3.1.29
Parent bin: Protein biosynthesis > ribosome biogenesis > small ribosomal subunit (SSU) > SSU proteome
